Organism: Deefgea piscis. Proteins placed by automatic annotation (unreviewed entries).

Member: anhydro-N-acetylmuramic acid kinase (EC 2.7.1.170). Genes: anmK (HQN60_13615, A0A6M8SVQ4)
  1,6-anhydro-N-acetyl-beta-muramate + ATP + H2O = N-acetyl-D-muramate 6-phosphate + ADP + H(+) [RHEA:24952]
Member: UDP-N-acetylmuramate L-alanyl-gamma-D-glutamyl-meso-2,6-diaminoheptanedioate ligase (EC 6.3.2.45). Genes: mpl (HQN60_10670, A0A6M8SPF2)
  UDP-N-acetyl-alpha-D-muramate + L-alanyl-gamma-D-glutamyl-meso-2,6-diaminopimelate + ATP = UDP-N-acetyl-alpha-D-muramoyl-L-alanyl-gamma-D-glutamyl-meso-2,6-diaminopimelate + ADP + phosphate + H(+) [RHEA:29563]

Pathway: peptidoglycan recycling (cell wall biogenesis) in Deefgea piscis.
